Pathway: Bacterial secretion system - Luteolibacter ambystomatis
KEGG pathway lamb03070
Organism: Luteolibacter ambystomatis (Prokaryotes > Bacteria > Verrucomicrobiota > Luteolibacter)
Derived from the reference map by orthology, which does not show that the pathway is active here.
Class: Environmental Information Processing > Membrane transport

Gram-negative bacteria secrete a wide range of proteins whose functions include biogenesis of organelles, such as pilli and flagella, nutrient acquisition, virulence, and efflux of drugs and other toxins. Six distinct secretion systems have been shown to mediate protein export through the inner and outer membranes of Gram-negative bacteria. These pathways are highly conserved throughout the Gram-negative bacterial species. In Gram-positive bacteria, secreted proteins are commonly translocated across the single membrane by the Sec pathway or the two-arginine (Tat) pathway.

## Genes
* KBB96_04785: hypothetical protein [K02453]
* KBB96_06030: type II secretion system F family protein [K02455]
* gspG (KBB96_04745): type II secretion system major pseudopilin GspG [K02456]
* KBB96_11360: type II secretion system protein GspG [K02456]
* KBB96_04765: general secretion pathway protein GspK [K02460]
* KBB96_06025: type II/IV secretion system protein [K02454; EC 7.4.2.8]
* secD (KBB96_00645): protein translocase subunit SecD [K12257]
* KBB96_12615: preprotein translocase subunit SecE [K03073]
* secG (KBB96_14930): preprotein translocase subunit SecG [K03075]
* secY (KBB96_19780): preprotein translocase subunit SecY [K03076]
* yajC (KBB96_00650): preprotein translocase subunit YajC [K03210]
* yidC (KBB96_05365): membrane protein insertase YidC [K03217]
* secA (KBB96_09180): preprotein translocase subunit SecA [K03070; EC 7.4.2.8]
* ftsY (KBB96_06285): signal recognition particle-docking protein FtsY [K03110]
* ffh (KBB96_06200): signal recognition particle protein [K03106; EC 3.6.5.4]
* tatA (KBB96_02175): twin-arginine translocase TatA/TatE family subunit [K03116]
* tatA (KBB96_10675): twin-arginine translocase TatA/TatE family subunit [K03116]
* tatC (KBB96_18435): twin-arginine translocase subunit TatC [K03118]
